# Cell wall organisation > pectin > rhamnogalacturonan II > biosynthesis

Organism: Eucalyptus grandis
Source: MapMan bin assignment (PLAZA 5.0)

Cell wall organisation > pectin > rhamnogalacturonan II > biosynthesis > 1,3-alpha-D-xylosyltransferase (1):
LOC104443393

Cell wall organisation > pectin > rhamnogalacturonan II > biosynthesis > 2-keto-3-deoxymanno-octulosonic acid (KDO) biosynthesis (4):
LOC104451508 LOC104425179 LOC104426569 LOC104448434

Identifier: 21.3.3.1
Parent bin: Cell wall organisation > pectin > rhamnogalacturonan II
Child terms with annotated genes: Cell wall organisation > pectin > rhamnogalacturonan II > biosynthesis > 1,3-alpha-D-xylosyltransferase (1); Cell wall organisation > pectin > rhamnogalacturonan II > biosynthesis > 2-keto-3-deoxymanno-octulosonic acid (KDO) biosynthesis (4)
